Inorganic Ion Transport and Metabolism in Paenibacillus larvae subsp larvae ATCC 9545
Subsystem of EMBL GEMs Paenibacillus larvae subsp larvae ATCC 9545, a genome-scale metabolic model of Paenibacillus larvae subsp larvae ATCC 9545. It holds 19 reactions and 11 genes.
The model file names no subsystems; reactions are grouped by the subsystem or pathway that their identifiers have in BiGG, VMH, KEGG or MetaCyc, so a group may be only a fragment of its pathway.

- H+ [cytosol] + 2 Chloride [periplasm] → 2 Chloride [cytosol] + H+ [periplasm]. Chloride transport out via proton antiport (2:1) (periplasm), no gene assigned.
- ATP [cytosol] + Co2+ [cytosol] + H2O [cytosol] → ADP [cytosol] + H+ [cytosol] + Phosphate [cytosol] + Co2+ [periplasm]. Cobalt (Co+2) ABC transporter (periplasm), encoded by WP_024094351.1.
- ATP [cytosol] + Cu2+ [cytosol] + H2O [cytosol] → ADP [cytosol] + H+ [cytosol] + Phosphate [cytosol] + Cu2+ [periplasm]. Copper (Cu+2) ABC transporter (periplasm) (EC 3.6.3.4), encoded by WP_024094351.1.
- Enterochelin + 3 H2O → 3 2,3-dihydroxybenzoylserine + 3 H+ in the cytosol. Enterochelin Esterase (EC 3.1.1), encoded by WP_024093479.1.
- Enterochelin [periplasm] + H+ [periplasm] → H+ [cytosol] + Enterochelin [extracellular space]. Enterochelin transport (secretion periplasm), no gene assigned.
- ATP [cytosol] + H2O [cytosol] + Hg2+ [cytosol] → ADP [cytosol] + H+ [cytosol] + Phosphate [cytosol] + Hg2+ [periplasm]. Mercury (Hg+2) ABC transporter (periplasm), encoded by WP_024094351.1.
- Potassium [cytosol] + H+ [periplasm] → H+ [cytosol] + Potassium [periplasm]. Potassium transport out via proton antiport (periplasm), encoded by WP_023482336.1.
- ATP [cytosol] + H2O [cytosol] + Magnesium [periplasm] → ADP [cytosol] + H+ [cytosol] + Magnesium [cytosol] + Phosphate [cytosol]. Magnesium (Mg+2) ABC transporter (ubtake, periplasm) (EC 3.6.3.2), encoded by WP_023483455.1 or WP_023484612.1 or WP_036656608.1.
- ATP [cytosol] + H2O [cytosol] + Molybdate [periplasm] → ADP [cytosol] + H+ [cytosol] + Molybdate [cytosol] + Phosphate [cytosol]. Molybdate transport via ABC system (periplasm) (EC 3.6.3.29), encoded by WP_023483340.1 and WP_023483342.1 and WP_023483343.1 and WP_036654479.1.
- Nitrous oxide [periplasm] ⇌ Nitrous oxide [cytosol]. Nitrious oxide transport (diffusion), spontaneous (no gene).
- Sodium [cytosol] + H+ [periplasm] → H+ [cytosol] + Sodium [periplasm]. Sodium transport out via proton antiport (cytoplasm to periplasm), encoded by WP_023482336.1 or WP_023483308.1.
- Ammonium [periplasm] ⇌ Ammonium [cytosol]. Ammonia reversible transport (periplasm), spontaneous (no gene).
- ATP [cytosol] + H2O [cytosol] + Sulfate [periplasm] → ADP [cytosol] + H+ [cytosol] + Phosphate [cytosol] + Sulfate [cytosol]. Sulfate transport via ABC system (periplasm) (EC 3.6.3.25), encoded by WP_023483340.1 and WP_023483342.1 and WP_023483343.1 and WP_036654479.1.
- ATP [cytosol] + H2O [cytosol] + Thiosulfate [periplasm] → ADP [cytosol] + H+ [cytosol] + Phosphate [cytosol] + Thiosulfate [cytosol]. Thiosulfate transport via ABC system (periplasm) (EC 3.6.3.25), encoded by WP_023483340.1 and WP_023483342.1 and WP_023483343.1 and WP_036654479.1.
- ATP [cytosol] + H2O [cytosol] + Zinc [cytosol] → ADP [cytosol] + H+ [cytosol] + Phosphate [cytosol] + Zinc [periplasm]. Zinc (Zn+2) ABC transporter, efflux (periplasm) (EC 3.6.3.5), encoded by WP_024094351.1.
- ATP [cytosol] + Cadmium [cytosol] + H2O [cytosol] → ADP [cytosol] + H+ [cytosol] + Phosphate [cytosol] + Cadmium [periplasm]. Cadmium (Cd+2) ABC transporter (periplasm) (EC 3.6.3.46), encoded by WP_024094351.1.
- Cadmium [periplasm] → Cadmium [cytosol]. Cadmium (+2) transport in via permease (no H+), no gene assigned.
- ATP [cytosol] + H2O [cytosol] + Nickel [cytosol] → ADP [cytosol] + H+ [cytosol] + Phosphate [cytosol] + Nickel [periplasm]. Nickle (Ni+2) ABC transporter (periplasm) (EC 3.6.3.24), encoded by WP_024094351.1.
- ATP [cytosol] + H2O [cytosol] + Nickel [periplasm] → ADP [cytosol] + H+ [cytosol] + Nickel [cytosol] + Phosphate [cytosol]. Nickel transport via ABC system (uptake, periplasm) (EC 3.6.3.24), encoded by WP_023484612.1.

Genes: WP_024094351.1, WP_024093479.1, WP_023482336.1, WP_023483455.1, WP_023484612.1, WP_036656608.1, WP_023483340.1, WP_023483342.1, WP_023483343.1, WP_036654479.1, WP_023483308.1